# Chloroalkane and chloroalkene degradation - Streptomyces viridosporus
KEGG pathway svd00625
Organism: Streptomyces viridosporus (Prokaryotes > Bacteria > Actinomycetota > Streptomyces)
The steps and any description are KEGG's general ones. This genome's genes are matched to them by orthology.
Class: Metabolism > Xenobiotics biodegradation and metabolism

[Reactions]
* Formaldehyde => Formate. Formaldehyde + NAD+ + H2O <=> Formate + NADH + H+ (R00604, EC 1.2.1.46). Catalysed by glutathione-independent formaldehyde dehydrogenase: CP969_30245, CP969_22250.
* Chloroacetaldehyde => Chloroacetic acid. Chloroacetaldehyde + NAD+ + H2O <=> Chloroacetic acid + NADH + H+ (R05286, EC 1.2.1.3). Catalysed by aldehyde dehydrogenase (NAD+): CP969_24200, CP969_01290, CP969_09510, CP969_21700.
* Chloroacetic acid => Glycolate. Chloroacetic acid + H2O <=> Glycolate + Hydrochloric acid (R05287, EC 3.8.1.2). Catalysed by 2-haloacid dehalogenase: CP969_00685, CP969_03555.
* trans-3-Chloro-2-propene-1-ol => trans-3-Chloroallyl aldehyde. trans-3-Chloro-2-propene-1-ol + NAD+ <=> trans-3-Chloroallyl aldehyde + NADH + H+ (R05233, EC 1.1.1.1). Catalysed by S-(hydroxymethyl)glutathione dehydrogenase / alcohol dehydrogenase: CP969_04475, CP969_09505.
* trans-3-Chloroallyl aldehyde => trans-3-Chloroacrylic acid. trans-3-Chloroallyl aldehyde + H2O <=> trans-3-Chloroacrylic acid + 2 H+ (R05237, EC 1.2.1.3). Catalysed by aldehyde dehydrogenase (NAD+): CP969_24200, CP969_01290, CP969_09510, CP969_21700.
* cis-3-Chloro-2-propene-1-ol => cis-3-Chloroallyl aldehyde. cis-3-Chloro-2-propene-1-ol + NAD+ <=> cis-3-Chloroallyl aldehyde + NADH + H+ (R05234, EC 1.1.1.1). Catalysed by S-(hydroxymethyl)glutathione dehydrogenase / alcohol dehydrogenase: CP969_04475, CP969_09505.
* cis-3-Chloroallyl aldehyde => cis-3-Chloroacrylic acid. cis-3-Chloroallyl aldehyde + H2O <=> cis-3-Chloroacrylic acid + 2 H+ (R05238, EC 1.2.1.3). Catalysed by aldehyde dehydrogenase (NAD+): CP969_24200, CP969_01290, CP969_09510, CP969_21700.
